Energy Metabolism in Vulcanibacillus modesticaldus BR
Subsystem of EMBL GEMs Vulcanibacillus modesticaldus BR, a genome-scale metabolic model of Vulcanibacillus modesticaldus BR. It holds 5 reactions and 6 genes.
The model file names no subsystems; reactions are grouped by the subsystem or pathway that their identifiers have in BiGG, VMH, KEGG or MetaCyc, so a group may be only a fragment of its pathway.

1. Menaquinone:FAD oxidoreductase (FADMQOR)
   FADH2 + Menaquinone 8 -> FAD + Menaquinol 8  (cytosol)
   Genes: WP_069656872.1 and WP_069657556.1 and WP_084024346.1

2. NADH dehydrogenase (NADHDH)
   3 H+ [cytosol] + NADH [cytosol] + Ubiquinone [cytosol] -> NAD+ [cytosol] + 2 H+ [extracellular space] + Ubiquinol [cytosol]
   Genes: WP_069655946.1 or WP_084024081.1

3. Ferredoxin NADH linked hydrogenase (HYDFDN)
   3 H+ + NADH + Ferredoxin (reduced form 4:2) -> 2 H2 + NAD+ + Ferredoxin (oxidized form 4:2)  (cytosol)
   Genes: WP_069655946.1 and WP_069655953.1 and WP_084024081.1

4. Ferredoxin NADPH linked hydrogenase (HYDFDN2r)
   2 H2 + NADP+ + Ferredoxin (oxidized form 4:2) <-> 3 H+ + NADPH + Ferredoxin (reduced form 4:2)  (cytosol)
   Genes: WP_069655946.1 and WP_069655953.1 and WP_084024081.1

5. NAD:FAD oxidoreductase (NADFADOR)
   FADH2 + 2 NAD+ + Ferredoxin (reduced form 4:2) <-> FAD + 2 NADH + Ferredoxin (oxidized form 4:2)  (cytosol)
   Genes: WP_069656872.1 and WP_084024346.1

Genes: WP_069656872.1, WP_069657556.1, WP_084024346.1, WP_069655946.1, WP_069655953.1, WP_084024081.1